Pathway: Biotin metabolism - Gardnerella vaginalis HMP9231
KEGG pathway gvh00780
Organism: Gardnerella vaginalis HMP9231 (Prokaryotes > Bacteria > Actinomycetota > Gardnerella)
The steps and any description are KEGG's general ones. This genome's genes are matched to them by orthology.
Class: Metabolism > Metabolism of cofactors and vitamins

Biotin (vitamin H or vitamin B7) is the essential cofactor of biotin-dependent carboxylases, such as pyruvate carboxylase and acetyl-CoA carboxylase. Mammals cannot synthesize biotin, while in bacteria, fungi, and plants it is synthesized from pimelate thioester through different pathways. In E. coli and many organisms, pimelate thioester is derived from malonyl-ACP. The pathway starts with the methylation to malonyl-ACP methyl ester, followed by the fatty acid chain elongation cycle to form pimeloyl-ACP methyl ester, which is then demethylated to form pimeloyl-ACP. Pimeloyl-ACP is converted to biotin through the final four steps in the biotin bicyclic ring assembly, which are conserved among biotin-producing organisms. In B. subtilis, biotin is derived from pimeloyl-ACP formed by oxidative cleavage of long-chain acyl-ACPs. Some bacteria synthesize biotin from pimeloyl-CoA derived from pimelate. Biotin is covalently attached to biotin-dependent carboxylase by biotin protein ligase, also known as holocarboxylase synthase in mammals, to form an active holocarboxylase. After degradation of the biotinylated carboxylase into biocytin, it is further degraded by biotinidase to release free biotin, which is recycled in holocarboxylase synthesis. Biotin is catabolized by beta-oxidation of the valeric acid side chain or oxidation of sulfur in the heterocyclic ring.

## Reactions
- Biotin => Biotinyl-5'-AMP. ATP + Biotin <=> Diphosphate + Biotinyl-5'-AMP (R01074, EC 6.3.4.15). Catalysed by BirA family transcriptional regulator, biotin operon repressor / biotin---[acetyl-CoA-carboxylase] ligase: HMPREF9231_1192.
- Biotinyl-5'-AMP => Holo-[carboxylase]. Biotinyl-5'-AMP + Apo-[carboxylase] <=> AMP + Holo-[carboxylase] (R05145, EC 6.3.4.15). Catalysed by BirA family transcriptional regulator, biotin operon repressor / biotin---[acetyl-CoA-carboxylase] ligase: HMPREF9231_1192.
